Gut microbiome atlas model msp_1140: Arginine and proline metabolism
Organism: unclassified Gordonibacter (metagenomic species pangenome msp_1140)
19 reactions.
The model file names no subsystems; reactions are grouped by the subsystem or pathway that their identifiers have in BiGG, VMH, KEGG or MetaCyc, so a group may be only a fragment of its pathway.

reaction | equation | compartment | EC | gene rule | PMID
rxn00394: L-Arginine amidinohydrolase | H2O + L-Arginine → Ornithine + Urea | cytosol | 3.5.3.1 | - | -
rxn00470: L-Ornithine carboxy-lyase | Ornithine + H+ → CO2 + Putrescine | cytosol | 4.1.1.17 | - | -
rxn00471: L-Ornithine ammonia-lyase(cyclizing) | Ornithine → NH3 + H+ + L-Proline | cytosol | 4.3.1.12 | - | -
rxn00929: L-Proline:NAD+ 5-oxidoreductase | NAD + L-Proline ⇌ NADH + H+ + 1-Pyrroline-5-carboxylate | cytosol | 1.5.1.2 | - | -
rxn00931: L-Proline:NADP+ 5-oxidoreductase | NADP + L-Proline ⇌ NADPH + H+ + 1-Pyrroline-5-carboxylate | cytosol | 1.5.1.2 | - | -
rxn01019: Carbamoyl-phosphate:L-ornithine carbamoyltransferase | Ornithine + Carbamoylphosphate → Phosphate + 2 H+ + Citrulline | cytosol | 2.1.3.3 | - | -
rxn01636: N2-Acetyl-L-ornithine:L-glutamate N-acetyltransferase | L-Glutamate + N-Acetylornithine ⇌ Ornithine + N-Acetyl-L-glutamate | cytosol | 2.3.1.35 | - | -
rxn01917: ATP:N-acetyl-L-glutamate 5-phosphotransferase | ATP + H+ + N-Acetyl-L-glutamate ⇌ ADP + n-acetylglutamyl-phosphate | cytosol | 2.7.2.8 | - | -
rxn02465: N-Acetyl-L-glutamate-5-semialdehyde:NADP+ 5-oxidoreductase | NADP + Phosphate + 2-Acetamido-5-oxopentanoate ⇌ NADPH + n-acetylglutamyl-phosphate | cytosol | 1.2.1.38 | - | -
rxn00853: N-Carbamoylputrescine amidohydrolase | H2O + 2 H+ + N-Carbamoylputrescine → CO2 + NH3 + Putrescine | cytosol | 3.5.1.53 | - | -
rxn01459: 4-Aminobutyraldehyde:NAD+ oxidoreductase | H2O + NADP + 4-Aminobutanal → NADPH + 2 H+ + GABA | cytosol | 1.2.1.3 | - | -
rxn01637: N2-Acetyl-L-ornithine:2-oxoglutarate aminotransferase | 2-Oxoglutarate + N-Acetylornithine ⇌ L-Glutamate + 2-Acetamido-5-oxopentanoate | cytosol | 2.6.1.11 | - | -
rxn00179: ATP:L-glutamate 5-phosphotransferase | ATP + L-Glutamate + H+ ⇌ ADP + L-Glutamyl 5-phosphate | cytosol | 2.7.2.11 | - | -
rxn02373: L-Glutamate-5-semialdehyde:NADP+ 5-oxidoreductase (phosphorylationg) | NADP + Phosphate + L-Glutamate5-semialdehyde ⇌ NADPH + L-Glutamyl 5-phosphate | cytosol | 1.2.1.41 | - | -
rxn00192: Acetyl-CoA:L-glutamate N-acetyltransferase | Acetyl-CoA + L-Glutamate → CoA + H+ + N-Acetyl-L-glutamate | cytosol | 2.3.1.1 | - | -
rxn01851: 4-aminobutanal:NAD+ 1-oxidoreductase | H2O + NAD + 4-Aminobutanal → NADH + 2 H+ + GABA | cytosol | 1.2.1.19, 1.2.1.3 | - | -
rxn02356: trans-4-Hydroxy-L-proline:NAD+ 5-oxidoreductase | NAD + trans-4-Hydroxy-L-proline ⇌ NADH + H+ + 3-Hydroxy-L-1-pyrroline-5-carboxylate | cytosol | 1.5.1.2, 1.5.1.12 | - | -
rxn02358: trans-4-Hydroxy-L-proline:NADP+ 5-oxidoreductase | NADP + trans-4-Hydroxy-L-proline ⇌ NADPH + H+ + 3-Hydroxy-L-1-pyrroline-5-carboxylate | cytosol | 1.5.1.2, 1.5.1.12 | - | -
rxn03423: N4-Acetylaminobutanal:NAD+ oxidoreductase | H2O + NAD + N4-Acetylaminobutanal → NADH + 2 H+ + 4-Acetamidobutanoate | cytosol | 1.2.1.3 | - | -